O-Antigen repeat unit biosynthesis - Mycolicibacterium vanbaalenii
KEGG pathway mva00542
Organism: Mycolicibacterium vanbaalenii (Prokaryotes > Bacteria > Actinomycetota > Mycolicibacterium)
Genes are placed on KEGG's reference pathway by orthology. The organism may not use every step.
Class: Metabolism > Glycan biosynthesis and metabolism

[Genes]
- Mvan_4336: glycosyl transferase, family 4 [K02851; EC 2.7.8.33, 2.7.8.35]
